phaeogem Hapterophycus canaliculatus MALE: fatty acid beta-oxidation VI (peroxisome)
Organism: Hapterophycus canaliculatus
5 reactions and 61 genes.

reaction | equation | compartment | EC | gene rule | PMID
ACYLCOASYN-RXN: 2,3,4-saturated fatty acyl-CoA synthetase | a 2,3,4-saturated fatty acid + CoA + ATP -> a 2,3,4-saturated fatty acyl CoA + diphosphate + AMP | cytosol | - | (H_canaliculatus_M_contigs36456_1_1 and H_canaliculatus_M_contigs54451_1_1) or (H_canaliculatus_M_contigs42983_1_1 and H_canaliculatus_M_contigs5125_1_1 and H_canaliculatus_M_contigs34446_1_1 and H_canaliculatus_M_contigs34446_2_1 and H_canaliculatus_M_contigs71446_1_1 and H_canaliculatus_M_contigs5125_2_1 and H_canaliculatus_M_contigs51313_1_1 and H_canaliculatus_M_contigs4141_1_1) or (H_canaliculatus_M_contigs8298_1_2) or (H_canaliculatus_M_contigs8226_1_1) or (H_canaliculatus_M_contigs30181_1_2 and H_canaliculatus_M_contigs14469_1_1) or (H_canaliculatus_M_contigs4141_1_1) or (H_canaliculatus_M_contigs42983_1_1) or (H_canaliculatus_M_contigs5125_1_1) or (H_canaliculatus_M_contigs51313_1_1) or (H_canaliculatus_M_contigs34446_2_1 and H_canaliculatus_M_contigs71446_1_1) or (H_canaliculatus_M_contigs8298_1_2 and H_canaliculatus_M_contigs14952_1_1 and H_canaliculatus_M_contigs39500_1_1 and H_canaliculatus_M_contigs44324_1_1) or (H_canaliculatus_M_contigs39500_1_1) or (H_canaliculatus_M_contigs44324_1_1) or (H_canaliculatus_M_contigs14952_1_1) or (H_canaliculatus_M_contigs20833_2_1) or (H_canaliculatus_M_contigs73545_1_1) | -
RXN-11026: acyl-CoA oxidase | a 2,3,4-saturated fatty acyl CoA + dioxygen -> a (2E)-2-enoyl-CoA + hydrogen peroxide | cytosol | - | (H_canaliculatus_M_contigs40653_1_1) or (H_canaliculatus_M_contigs25690_1_1 and H_canaliculatus_M_contigs37554_1_1) or (H_canaliculatus_M_contigs34305_1_1) or (H_canaliculatus_M_contigs33521_1_1) or (H_canaliculatus_M_contigs28832_1_2) or (H_canaliculatus_M_contigs24736_1_1 and H_canaliculatus_M_contigs25690_1_1 and H_canaliculatus_M_contigs37554_1_1 and H_canaliculatus_M_contigs24082_1_1) or (H_canaliculatus_M_contigs23703_1_1) or (H_canaliculatus_M_contigs24082_1_1) or (H_canaliculatus_M_contigs25690_1_1) or (H_canaliculatus_M_contigs64978_1_1 and H_canaliculatus_M_contigs7814_1_1 and H_canaliculatus_M_contigs7814_2_1) or (H_canaliculatus_M_contigs61962_1_1) or (H_canaliculatus_M_contigs23703_1_1 and H_canaliculatus_M_contigs34305_1_1) or (H_canaliculatus_M_contigs24736_1_1 and H_canaliculatus_M_contigs24082_1_1) or (H_canaliculatus_M_contigs67190_1_1 and H_canaliculatus_M_contigs46421_1_1) | -
ENOYL-COA-HYDRAT-RXN: enoyl-CoA hydratase | a (2E)-2-enoyl-CoA + H2O -> a 2,3,4-saturated (3S)-3-hydroxyacyl-CoA | cytosol | - | (H_canaliculatus_M_contigs21216_1_1) or (H_canaliculatus_M_contigs4431_1_1 and H_canaliculatus_M_contigs476_2_1) or (H_canaliculatus_M_contigs40361_1_1 and H_canaliculatus_M_contigs37796_1_1 and H_canaliculatus_M_contigs59093_1_1 and H_canaliculatus_M_contigs61425_1_1 and H_canaliculatus_M_contigs11694_1_1) or (H_canaliculatus_M_contigs14304_1_1 and H_canaliculatus_M_contigs43181_1_1) or (H_canaliculatus_M_contigs11512_1_1 and H_canaliculatus_M_contigs27334_1_1) or (H_canaliculatus_M_contigs3625_1_1) or (H_canaliculatus_M_contigs7646_2_1) or (H_canaliculatus_M_contigs59093_1_1) or (H_canaliculatus_M_contigs8212_2_1 and H_canaliculatus_M_contigs21216_1_1) or (H_canaliculatus_M_contigs11512_1_1) or (H_canaliculatus_M_contigs27334_1_1) or (H_canaliculatus_M_contigs476_2_1) or (H_canaliculatus_M_contigs4431_1_1) or (H_canaliculatus_M_contigs7814_2_1) or (H_canaliculatus_M_contigs56499_1_1) or (H_canaliculatus_M_contigs40361_1_1 and H_canaliculatus_M_contigs37796_1_1 and H_canaliculatus_M_contigs61425_1_1) or (H_canaliculatus_M_contigs43181_1_1) or (H_canaliculatus_M_contigs40361_1_1 and H_canaliculatus_M_contigs37796_1_1) or (H_canaliculatus_M_contigs20247_1_1) or (H_canaliculatus_M_contigs11694_1_1) or (H_canaliculatus_M_contigs64978_1_1 and H_canaliculatus_M_contigs7814_1_1 and H_canaliculatus_M_contigs7814_2_1 and H_canaliculatus_M_contigs46421_1_1 and H_canaliculatus_M_contigs67190_1_1) or (H_canaliculatus_M_contigs8212_2_1) | -
OHACYL-COA-DEHYDROG-RXN: 3-hydroxyacyl-CoA dehydrogenase | a 2,3,4-saturated (3S)-3-hydroxyacyl-CoA + NAD+ -> a 2,3,4-saturated 3-oxoacyl-CoA + NADH + H+ | cytosol | - | (H_canaliculatus_M_contigs24556_1_1 and H_canaliculatus_M_contigs19717_2_1) or (H_canaliculatus_M_contigs476_2_1) or (H_canaliculatus_M_contigs187_2_1) or (H_canaliculatus_M_contigs64978_1_1 and H_canaliculatus_M_contigs7814_1_1 and H_canaliculatus_M_contigs7814_2_1 and H_canaliculatus_M_contigs46421_1_1 and H_canaliculatus_M_contigs67190_1_1) or (H_canaliculatus_M_contigs21216_1_1) or (H_canaliculatus_M_contigs24556_1_1) or (H_canaliculatus_M_contigs4431_1_1 and H_canaliculatus_M_contigs476_2_1) or (H_canaliculatus_M_contigs24556_1_1 and H_canaliculatus_M_contigs19717_2_1 and H_canaliculatus_M_contigs56499_1_1) or (H_canaliculatus_M_contigs40361_1_1 and H_canaliculatus_M_contigs37796_1_1 and H_canaliculatus_M_contigs59093_1_1 and H_canaliculatus_M_contigs61425_1_1 and H_canaliculatus_M_contigs11694_1_1) or (H_canaliculatus_M_contigs14304_1_1 and H_canaliculatus_M_contigs43181_1_1) or (H_canaliculatus_M_contigs8212_2_1 and H_canaliculatus_M_contigs21216_1_1) or (H_canaliculatus_M_contigs56499_1_1) or (H_canaliculatus_M_contigs3664_1_1) or (H_canaliculatus_M_contigs4431_1_1) or (H_canaliculatus_M_contigs59093_1_1) or (H_canaliculatus_M_contigs7814_2_1) or (H_canaliculatus_M_contigs72201_1_1) or (H_canaliculatus_M_contigs34229_1_1) or (H_canaliculatus_M_contigs40361_1_1 and H_canaliculatus_M_contigs37796_1_1 and H_canaliculatus_M_contigs61425_1_1) or (H_canaliculatus_M_contigs43181_1_1) or (H_canaliculatus_M_contigs11910_1_2) or (H_canaliculatus_M_contigs8212_2_1) or (H_canaliculatus_M_contigs4661_1_2) or (H_canaliculatus_M_contigs40361_1_1 and H_canaliculatus_M_contigs37796_1_1) or (H_canaliculatus_M_contigs14304_1_1) or (H_canaliculatus_M_contigs11694_1_1) | -
KETOACYLCOATHIOL-RXN: 2-methylacetoacetyl-CoA thiolase [misleading] | a 2,3,4-saturated 3-oxoacyl-CoA + CoA -> a 2,3,4-saturated fatty acyl CoA + acetyl-CoA | cytosol | - | (H_canaliculatus_M_contigs3756_2_1) or (H_canaliculatus_M_contigs28832_1_2) or (H_canaliculatus_M_contigs64978_1_1 and H_canaliculatus_M_contigs7814_1_1 and H_canaliculatus_M_contigs7814_2_1) or (H_canaliculatus_M_contigs8212_2_1) or (H_canaliculatus_M_contigs476_2_1) or (H_canaliculatus_M_contigs64978_1_1 and H_canaliculatus_M_contigs7814_1_1 and H_canaliculatus_M_contigs7814_2_1 and H_canaliculatus_M_contigs46421_1_1 and H_canaliculatus_M_contigs67190_1_1) or (H_canaliculatus_M_contigs21216_1_1) or (H_canaliculatus_M_contigs4431_1_1 and H_canaliculatus_M_contigs476_2_1) or (H_canaliculatus_M_contigs8212_2_1 and H_canaliculatus_M_contigs21216_1_1) or (H_canaliculatus_M_contigs67190_1_1 and H_canaliculatus_M_contigs46421_1_1) or (H_canaliculatus_M_contigs4431_1_1) or (H_canaliculatus_M_contigs7814_2_1) or (H_canaliculatus_M_contigs33072_1_1) | -

Genes: H_canaliculatus_M_contigs36456_1_1, H_canaliculatus_M_contigs54451_1_1, H_canaliculatus_M_contigs42983_1_1, H_canaliculatus_M_contigs5125_1_1, H_canaliculatus_M_contigs34446_1_1, H_canaliculatus_M_contigs34446_2_1, H_canaliculatus_M_contigs71446_1_1, H_canaliculatus_M_contigs5125_2_1, H_canaliculatus_M_contigs51313_1_1, H_canaliculatus_M_contigs4141_1_1, H_canaliculatus_M_contigs8298_1_2, H_canaliculatus_M_contigs8226_1_1, H_canaliculatus_M_contigs30181_1_2, H_canaliculatus_M_contigs14469_1_1, H_canaliculatus_M_contigs14952_1_1, H_canaliculatus_M_contigs39500_1_1, H_canaliculatus_M_contigs44324_1_1, H_canaliculatus_M_contigs20833_2_1, H_canaliculatus_M_contigs73545_1_1, H_canaliculatus_M_contigs21216_1_1, H_canaliculatus_M_contigs4431_1_1, H_canaliculatus_M_contigs476_2_1, H_canaliculatus_M_contigs40361_1_1, H_canaliculatus_M_contigs37796_1_1, H_canaliculatus_M_contigs59093_1_1, H_canaliculatus_M_contigs61425_1_1, H_canaliculatus_M_contigs11694_1_1, H_canaliculatus_M_contigs14304_1_1, H_canaliculatus_M_contigs43181_1_1, H_canaliculatus_M_contigs11512_1_1, H_canaliculatus_M_contigs27334_1_1, H_canaliculatus_M_contigs3625_1_1, H_canaliculatus_M_contigs7646_2_1, H_canaliculatus_M_contigs8212_2_1, H_canaliculatus_M_contigs7814_2_1, H_canaliculatus_M_contigs56499_1_1, H_canaliculatus_M_contigs20247_1_1, H_canaliculatus_M_contigs64978_1_1, H_canaliculatus_M_contigs7814_1_1, H_canaliculatus_M_contigs46421_1_1, H_canaliculatus_M_contigs67190_1_1, H_canaliculatus_M_contigs3756_2_1, H_canaliculatus_M_contigs28832_1_2, H_canaliculatus_M_contigs33072_1_1, H_canaliculatus_M_contigs24556_1_1, H_canaliculatus_M_contigs19717_2_1, H_canaliculatus_M_contigs187_2_1, H_canaliculatus_M_contigs3664_1_1, H_canaliculatus_M_contigs72201_1_1, H_canaliculatus_M_contigs34229_1_1, H_canaliculatus_M_contigs11910_1_2, H_canaliculatus_M_contigs4661_1_2, H_canaliculatus_M_contigs40653_1_1, H_canaliculatus_M_contigs25690_1_1, H_canaliculatus_M_contigs37554_1_1, H_canaliculatus_M_contigs34305_1_1, H_canaliculatus_M_contigs33521_1_1, H_canaliculatus_M_contigs24736_1_1, H_canaliculatus_M_contigs24082_1_1, H_canaliculatus_M_contigs23703_1_1, H_canaliculatus_M_contigs61962_1_1